L-threonine degradation via oxydo-reductase pathway in Ruegeria meonggei

Class: Amino-acid degradation. Proteins placed by automatic annotation (unreviewed entries).

Sub-pathway: glycine from L-threonine
Step 2 of 2: glycine C-acetyltransferase (EC 2.3.1.29). Genes: kbl (RUM8411_03089, A0A1X6ZVC7)
  glycine + acetyl-CoA = (2S)-2-amino-3-oxobutanoate + CoA [RHEA:20736]
